# Taurine and hypotaurine metabolism - Sphingomonas naphthae
KEGG pathway snap00430
Organism: Sphingomonas naphthae (Prokaryotes > Bacteria > Alphaproteobacteria > Sphingomonas)
Projected from a reference pathway through KEGG orthologs, so not all of it need apply to this organism.
Class: Metabolism > Metabolism of other amino acids

Reactions:
- L-Glutamate => 2-Oxoglutarate. L-Glutamate + NAD+ + H2O <=> 2-Oxoglutarate + Ammonia + NADH + H+ (R00243, EC 1.4.1.2). Catalysed by glutamate dehydrogenase: PQ455_06685.
- Taurine => 5-L-Glutamyl-taurine. (5-L-Glutamyl)-peptide + Taurine <=> Peptide + 5-L-Glutamyl-taurine (R01687, EC 2.3.2.2). Catalysed by gamma-glutamyltranspeptidase / glutathione hydrolase: ggt (PQ455_02210).
